# Benzoate degradation - Legionella fallonii
KEGG pathway lfa00362
Organism: Legionella fallonii (Prokaryotes > Bacteria > other Gammaproteobacteria > Legionella)
Genes are placed on KEGG's reference pathway by orthology. The organism may not use every step.
Class: Metabolism > Xenobiotics biodegradation and metabolism

## Reactions
- 4-Hydroxy-2-oxopentanoate => Acetaldehyde + Pyruvate. Acetaldehyde + Pyruvate <=> 4-Hydroxy-2-oxopentanoate (R00750, EC 4.1.3.39). Catalysed by 4-hydroxy 2-oxovalerate aldolase: LFA_0384.
- 3-Oxoadipyl-CoA => Succinyl-CoA + Acetyl-CoA. Succinyl-CoA + Acetyl-CoA <=> CoA + 3-Oxoadipyl-CoA (R00829, EC 2.3.1.16). Catalysed by acetyl-CoA acyltransferase: fadA (LFA_1280).
- 2-Carboxy-2,5-dihydro-5-oxofuran-2-acetate <=> 2-Oxo-2,3-dihydrofuran-5-acetate. 2-Carboxy-2,5-dihydro-5-oxofuran-2-acetate <=> 2-Oxo-2,3-dihydrofuran-5-acetate + CO2 (R03470, EC 4.1.1.44). Catalysed by 4-carboxymuconolactone decarboxylase: LFA_3230.
- 3-Hydroxypimeloyl-CoA => 3-Oxopimeloyl-CoA. 3-Hydroxypimeloyl-CoA + NAD+ <=> 3-Oxopimeloyl-CoA + NADH + H+ (R05305, EC 1.1.1.35). Catalysed by 3-hydroxyacyl-CoA dehydrogenase / enoyl-CoA hydratase / 3-hydroxybutyryl-CoA epimerase: LFA_1651; 3-hydroxyacyl-CoA dehydrogenase: LFA_1279.
- 3-Oxopimeloyl-CoA => Glutaryl-CoA. 3-Oxopimeloyl-CoA + CoA <=> Glutaryl-CoA + Acetyl-CoA (R05586, EC 2.3.1.16). Catalysed by acetyl-CoA acyltransferase: fadA.
- Glutaryl-CoA => Crotonoyl-CoA. Glutaryl-CoA + Electron-transferring flavoprotein <=> Crotonoyl-CoA + Reduced electron-transferring flavoprotein + CO2 (R02488, EC 1.3.8.6). Catalysed by glutaryl-CoA dehydrogenase: GCDH (LFA_2504).
- Crotonoyl-CoA => (S)-3-Hydroxybutanoyl-CoA. (S)-3-Hydroxybutanoyl-CoA <=> Crotonoyl-CoA + H2O (R03026, EC 4.2.1.17). Catalysed by 3-hydroxyacyl-CoA dehydrogenase / enoyl-CoA hydratase / 3-hydroxybutyryl-CoA epimerase: LFA_1651.
- Acetoacetyl-CoA => Acetyl-CoA. 2 Acetyl-CoA <=> CoA + Acetoacetyl-CoA (R00238, EC 2.3.1.16, 2.3.1.9). Catalysed by acetyl-CoA C-acetyltransferase: LFA_0040, thlA (LFA_0052), fadI (LFA_1652), AAT (LFA_1969); acetyl-CoA acyltransferase: fadA.
